Organism: Peribacillus asahii. Proteins placed by automatic annotation (unreviewed entries).

Sub-pathway: 4-methyl-5-(2-phosphoethyl)-thiazole from 5-(2-hydroxyethyl)-4-methylthiazole
Step 1 of 1: hydroxyethylthiazole kinase (EC 2.7.1.50). Genes: thiM (D1953_00530, A0A398BJ98)
  5-(2-hydroxyethyl)-4-methylthiazole + ATP = 4-methyl-5-(2-phosphooxyethyl)-thiazole + ADP + H(+) [RHEA:24212]

Sub-pathway: thiamine phosphate from 4-amino-2-methyl-5-diphosphomethylpyrimidine and 4-methyl-5-(2-phosphoethyl)-thiazole
Step 1 of 1: thiamine phosphate synthase (EC 2.5.1.3). Genes: thiE (D1953_00535, A0A398BG69)
  2-(2-carboxy-4-methylthiazol-5-yl)ethyl phosphate + 4-amino-2-methyl-5-(diphosphooxymethyl)pyrimidine + 2 H(+) = thiamine phosphate + CO2 + diphosphate [RHEA:47848]
  2-[(2R,5Z)-2-carboxy-4-methylthiazol-5(2H)-ylidene]ethyl phosphate + 4-amino-2-methyl-5-(diphosphooxymethyl)pyrimidine + 2 H(+) = thiamine phosphate + CO2 + diphosphate [RHEA:47844]
  4-methyl-5-(2-phosphooxyethyl)-thiazole + 4-amino-2-methyl-5-(diphosphooxymethyl)pyrimidine + H(+) = thiamine phosphate + diphosphate [RHEA:22328]

Not placed at a step:
Member: glycine oxidase (EC 1.4.3.19). Genes: thiO (D1953_14700, A0A398B848)
  glycine + O2 + H2O = glyoxylate + H2O2 + NH4(+) [RHEA:11532]
Member: tRNA uracil 4-sulfurtransferase (EC 2.8.1.4). Genes: thiI (D1953_09105, A0A398B9H2)
  [ThiI sulfur-carrier protein]-S-sulfanyl-L-cysteine + a uridine in tRNA + 2 reduced [2Fe-2S]-[ferredoxin] + ATP + H(+) = [ThiI sulfur-carrier protein]-L-cysteine + a 4-thiouridine in tRNA + 2 oxidized [2Fe-2S]-[ferredoxin] + AMP + diphosphate [RHEA:24176]
  [ThiS sulfur-carrier protein]-C-terminal Gly-Gly-AMP + S-sulfanyl-L-cysteinyl-[cysteine desulfurase] + AH2 = [ThiS sulfur-carrier protein]-C-terminal-Gly-aminoethanethioate + L-cysteinyl-[cysteine desulfurase] + A + AMP + 2 H(+) [RHEA:43340]
Member: phosphomethylpyrimidine synthase (EC 4.1.99.17). Genes: thiC (D1953_14490, A0A398B2Q0)
  5-amino-1-(5-phospho-beta-D-ribosyl)imidazole + S-adenosyl-L-methionine = 4-amino-2-methyl-5-(phosphooxymethyl)pyrimidine + CO + 5'-deoxyadenosine + formate + L-methionine + 3 H(+) [RHEA:24840]
Member: thiazole synthase (EC 2.8.1.10). Genes: thiG (D1953_14710, A0A398B2T6)
  [ThiS sulfur-carrier protein]-C-terminal-Gly-aminoethanethioate + 2-iminoacetate + 1-deoxy-D-xylulose 5-phosphate = [ThiS sulfur-carrier protein]-C-terminal Gly-Gly + 2-[(2R,5Z)-2-carboxy-4-methylthiazol-5(2H)-ylidene]ethyl phosphate + 2 H2O + H(+) [RHEA:26297]

Pathway: thiamine diphosphate biosynthesis (cofactor biosynthesis) in Peribacillus asahii.
